DTDP-L-rhamnose biosynthesis in Leptotrichia shahii

Class: Carbohydrate biosynthesis. Proteins placed by automatic annotation (unreviewed entries).

Member: dTDP-4-dehydrorhamnose 3,5-epimerase (EC 5.1.3.13). Genes: rfbC (JCM16776_0101, A0A510JKR7)
  dTDP-4-dehydro-6-deoxy-alpha-D-glucose = dTDP-4-dehydro-beta-L-rhamnose [RHEA:16969]
Other members. Genes: JCM16776_1893 (A0A510JRH5)
